Peptidoglycan biosynthesis in Pseudomonas eucalypticola

Class: Cell wall biogenesis. Proteins placed by automatic annotation (unreviewed entries).

Member: D-alanine--D-alanine ligase (EC 6.3.2.4). Genes: ddlA (HWQ56_15360, A0A7D5D7Z7), ddl (HWQ56_23980, A0A7D5DA77), ddl (HWQ56_05910, A0A7D5GZ24), ddl (HWQ56_05920, A0A7D5GZ68)
  2 D-alanine + ATP = D-alanyl-D-alanine + ADP + phosphate + H(+) [RHEA:11224]
Member: UDP-N-acetylmuramate dehydrogenase (EC 1.3.1.98). Genes: murB (HWQ56_20725, A0A7D5D9F1)
  UDP-N-acetyl-alpha-D-muramate + NADP(+) = UDP-N-acetyl-3-O-(1-carboxyvinyl)-alpha-D-glucosamine + NADPH + H(+) [RHEA:12248]
Member: glutamate racemase (EC 5.1.1.3). Genes: murI (HWQ56_04555, A0A7D5D5S3)
  L-glutamate = D-glutamate [RHEA:12813]
Member: UDP-N-acetylmuramoyl-L-alanine--D-glutamate ligase (EC 6.3.2.9). Genes: murD (HWQ56_24000, A0A7D5DBF4)
  UDP-N-acetyl-alpha-D-muramoyl-L-alanine + D-glutamate + ATP = UDP-N-acetyl-alpha-D-muramoyl-L-alanyl-D-glutamate + ADP + phosphate + H(+) [RHEA:16429]
Member: UDP-N-acetylglucosamine 1-carboxyvinyltransferase (EC 2.5.1.7). Genes: murA (HWQ56_24180, A0A7D5H3B2)
  phosphoenolpyruvate + UDP-N-acetyl-alpha-D-glucosamine = UDP-N-acetyl-3-O-(1-carboxyvinyl)-alpha-D-glucosamine + phosphate [RHEA:18681]
Member: UDP-N-acetylmuramate--L-alanine ligase (EC 6.3.2.8). Genes: murC (HWQ56_23985, A0A7D5D9U2)
  UDP-N-acetyl-alpha-D-muramate + L-alanine + ATP = UDP-N-acetyl-alpha-D-muramoyl-L-alanine + ADP + phosphate + H(+) [RHEA:23372]
Member: UDP-N-acetylmuramoyl-L-alanyl-D-glutamate--2,6-diaminopimelate ligase (EC 6.3.2.13). Genes: murE (HWQ56_24015, A0A7D5DAA3)
  UDP-N-acetyl-alpha-D-muramoyl-L-alanyl-D-glutamate + meso-2,6-diaminopimelate + ATP = UDP-N-acetyl-alpha-D-muramoyl-L-alanyl-gamma-D-glutamyl-meso-2,6-diaminopimelate + ADP + phosphate + H(+) [RHEA:23676]
Member: peptidoglycan glycosyltransferase (EC 2.4.99.28). Genes: HWQ56_02315 (A0A7D5D4P7), HWQ56_23135 (A0A7D5DB80), rodA (HWQ56_25410, A0A7D5DC08), mrcB (HWQ56_04010, A0A7D5H4V9), ftsW (HWQ56_23995, A0A7D5H9R3), mtgA (HWQ56_27160, A0A7D5HKW2)
  [GlcNAc-(1->4)-Mur2Ac(oyl-L-Ala-gamma-D-Glu-L-Lys-D-Ala-D-Ala)](n)-di-trans,octa-cis-undecaprenyl diphosphate + beta-D-GlcNAc-(1->4)-Mur2Ac(oyl-L-Ala-gamma-D-Glu-L-Lys-D-Ala-D-Ala)-di-trans,octa-cis-undecaprenyl diphosphate = [GlcNAc-(1->4)-Mur2Ac(oyl-L-Ala-gamma-D-Glu-L-Lys-D-Ala-D-Ala)](n+1)-di-trans,octa-cis-undecaprenyl diphosphate + di-trans,octa-cis-undecaprenyl diphosphate + H(+) [RHEA:23708]
Member: UDP-N-acetylmuramoyl-tripeptide--D-alanyl-D-alanine ligase (EC 6.3.2.10). Genes: murF (HWQ56_24010, A0A7D5DAC5)
  D-alanyl-D-alanine + UDP-N-acetyl-alpha-D-muramoyl-L-alanyl-gamma-D-glutamyl-meso-2,6-diaminopimelate + ATP = UDP-N-acetyl-alpha-D-muramoyl-L-alanyl-gamma-D-glutamyl-meso-2,6-diaminopimeloyl-D-alanyl-D-alanine + ADP + phosphate + H(+) [RHEA:28374]
Member: phospho-N-acetylmuramoyl-pentapeptide-transferase (EC 2.7.8.13). Genes: mraY (HWQ56_24005, A0A7D5DAG9)
  UDP-N-acetyl-alpha-D-muramoyl-L-alanyl-gamma-D-glutamyl-meso-2,6-diaminopimeloyl-D-alanyl-D-alanine + di-trans,octa-cis-undecaprenyl phosphate = di-trans,octa-cis-undecaprenyl diphospho-N-acetyl-alpha-D-muramoyl-L-alanyl-D-glutamyl-meso-2,6-diaminopimeloyl-D-alanyl-D-alanine + UMP [RHEA:28386]
Member: undecaprenyldiphospho-muramoylpentapeptide beta-N-acetylglucosaminyltransferase (EC 2.4.1.227). Genes: murG (HWQ56_23990, A0A7D5D927)
  di-trans,octa-cis-undecaprenyl diphospho-N-acetyl-alpha-D-muramoyl-L-alanyl-D-glutamyl-meso-2,6-diaminopimeloyl-D-alanyl-D-alanine + UDP-N-acetyl-alpha-D-glucosamine = di-trans,octa-cis-undecaprenyl diphospho-[N-acetyl-alpha-D-glucosaminyl-(1->4)]-N-acetyl-alpha-D-muramoyl-L-alanyl-D-glutamyl-meso-2,6-diaminopimeloyl-D-alanyl-D-alanine + UDP + H(+) [RHEA:31227]
Other members. Genes: HWQ56_05855 (A0A7D5D629), mrdA (HWQ56_16025, A0A7D5D8A6), murJ (HWQ56_24800, A0A7D5DA87), mrdA (HWQ56_25415, A0A7D5DAW0), HWQ56_08835 (A0A7D5H2H9), HWQ56_25395 (A0A7D5H8N0), ftsI (HWQ56_24020, A0A7D5HB38)
